One subsystem of 16bestgem Pythium ultimum, a genome-scale metabolic model of Globisporangium ultimum: 6 reactions and 98 genes.

1. acetyl-CoA:S-substituted L-cysteine N-acetyltransferase
   an L-cysteine-S-conjugate + acetyl-CoA => a mercapturate + coenzyme A + H+  (cytosol)
   Genes: (PYU1_T013941) or (PYU1_T014301 and PYU1_T014304 and PYU1_T014309 and PYU1_T014299 and PYU1_T014298 and PYU1_T014300 and PYU1_T014307 and PYU1_T014303 and PYU1_T014308 and PYU1_T014306 and PYU1_T014313 and PYU1_T014310 and PYU1_T014297 and PYU1_T014305 and PYU1_T014302)

2. GSHTRAN-RXN
   glutathione + RX => a glutathione-S-conjugate + Halide  (cytosol)
   Genes: (PYU1_T013121) or (PYU1_T002540) or (PYU1_T000653 and PYU1_T000654 and PYU1_T000620 and PYU1_T000651) or (PYU1_T007329 and PYU1_T005302 and PYU1_T014512 and PYU1_T005294 and PYU1_T005297 and PYU1_T005300 and PYU1_T005306 and PYU1_T005301 and PYU1_T005305 and PYU1_T000101 and PYU1_T005298) or (PYU1_T008459) or (PYU1_T013096) or (PYU1_T004097 and PYU1_T004098) or (PYU1_T007806) or (PYU1_T001342) or (PYU1_T005240 and PYU1_T008144 and PYU1_T012331 and PYU1_T006579 and PYU1_T012279 and PYU1_T012283 and PYU1_T001565 and PYU1_T012281 and PYU1_T008137) or (PYU1_T000253 and PYU1_T000239 and PYU1_T000263 and PYU1_T000265 and PYU1_T000264 and PYU1_T000262 and PYU1_T000248) or (PYU1_T003713) or (PYU1_T007700 and PYU1_T007690) or (PYU1_T014311) or (PYU1_T011977) or (PYU1_T010624 and PYU1_T005494) or (PYU1_T005299) or (PYU1_T007787) or (PYU1_T002582) or (PYU1_T007790) or (PYU1_T002572) or (PYU1_T006275) or (PYU1_T007786) or (PYU1_T007785) or (PYU1_T002580) or (PYU1_T002576) or (PYU1_T003385) or (PYU1_T005307) or (PYU1_T007788) or (PYU1_T005296) or (PYU1_T007782) or (PYU1_T005295) or (PYU1_T007789)

3. RXN-6641
   a glutathione-S-conjugate + H2O => an (L-cysteinylglycine)-S-conjugate + L-glutamate  (cytosol)
   Genes: PYU1_T014375

4. TRANS-RXN-358
   a glutathione-S-conjugate [cytosol] + ATP [cytosol] + H2O [cytosol] => a glutathione-S-conjugate [extracellular] + ADP [cytosol] + phosphate [cytosol] + H+ [cytosol]
   Genes: (PYU1_T011413 and PYU1_T015100 and PYU1_T011411 and PYU1_T015197 and PYU1_T012385 and PYU1_T015295 and PYU1_T011406 and PYU1_T005317 and PYU1_T011407 and PYU1_T004827 and PYU1_T011414 and PYU1_T011409 and PYU1_T011412 and PYU1_T011410 and PYU1_T011408) or (PYU1_T012618 and PYU1_T006249)

5. RXN-15124
   2-aminoprop-2-enoate => 2-iminopropanoate  (cytosol)

6. RXN-15127
   2-iminopropanoate + H2O => pyruvate + ammonium  (cytosol)
   Genes: PYU1_T002052

Genes: PYU1_T013941, PYU1_T014301, PYU1_T014304, PYU1_T014309, PYU1_T014299, PYU1_T014298, PYU1_T014300, PYU1_T014307, PYU1_T014303, PYU1_T014308, PYU1_T014306, PYU1_T014313, PYU1_T014310, PYU1_T014297, PYU1_T014305, PYU1_T014302, PYU1_T013121, PYU1_T002540, PYU1_T000653, PYU1_T000654, PYU1_T000620, PYU1_T000651, PYU1_T007329, PYU1_T005302, PYU1_T014512, PYU1_T005294, PYU1_T005297, PYU1_T005300, PYU1_T005306, PYU1_T005301, PYU1_T005305, PYU1_T000101, PYU1_T005298, PYU1_T008459, PYU1_T013096, PYU1_T004097, PYU1_T004098, PYU1_T007806, PYU1_T001342, PYU1_T005240, PYU1_T008144, PYU1_T012331, PYU1_T006579, PYU1_T012279, PYU1_T012283, PYU1_T001565, PYU1_T012281, PYU1_T008137, PYU1_T000253, PYU1_T000239, PYU1_T000263, PYU1_T000265, PYU1_T000264, PYU1_T000262, PYU1_T000248, PYU1_T003713, PYU1_T007700, PYU1_T007690, PYU1_T014311, PYU1_T011977, PYU1_T010624, PYU1_T005494, PYU1_T005299, PYU1_T007787, PYU1_T002582, PYU1_T007790, PYU1_T002572, PYU1_T006275, PYU1_T007786, PYU1_T007785, PYU1_T002580, PYU1_T002576, PYU1_T003385, PYU1_T005307, PYU1_T007788, PYU1_T005296, PYU1_T007782, PYU1_T005295, PYU1_T007789, PYU1_T002052, PYU1_T014375, PYU1_T011413, PYU1_T015100, PYU1_T011411, PYU1_T015197, PYU1_T012385, PYU1_T015295, PYU1_T011406, PYU1_T005317, PYU1_T011407, PYU1_T004827, PYU1_T011414, PYU1_T011409, PYU1_T011412, PYU1_T011410, PYU1_T011408, PYU1_T012618, PYU1_T006249

Subsystem: glutathione-mediated detoxification I